N(7)-methylguanine-tRNA biosynthesis in Martelella radicis

Class: tRNA modification. Proteins placed by automatic annotation (unreviewed entries).

Member: tRNA (guanine(46)-N(7))-methyltransferase (EC 2.1.1.33). Genes: trmB (GGR30_003877, A0A7W6KMD4)
  guanosine(46) in tRNA + S-adenosyl-L-methionine = N(7)-methylguanosine(46) in tRNA + S-adenosyl-L-homocysteine [RHEA:42708]
